# Cell cycle organisation > mitosis and meiosis > meiotic recombination > meiotic crossover > RTR Holliday junction dissolution complex > helicase component RecQ4A

Organism: Olea europaea
Source: MapMan bin assignment (PLAZA 5.0)

Genes assigned to this bin (1):
- Oeu032246.1

Identifier: 13.3.5.5.3.1
Parent bin: Cell cycle organisation > mitosis and meiosis > meiotic recombination > meiotic crossover > RTR Holliday junction dissolution complex
